Gut microbiome atlas model msp_0316: Glycine, serine and threonine metabolism
Organism: unclassified Parabacteroides (metagenomic species pangenome msp_0316)
22 reactions.
The model file names no subsystems; reactions are grouped by the subsystem or pathway that their identifiers have in BiGG, VMH, KEGG or MetaCyc, so a group may be only a fragment of its pathway.

1. Succinyl-CoA:glycine C-succinyl-transferase(decarboxylating), EC 2.3.1.29, 2.3.1.37
   CoA + L-2-Amino-acetoacetate → Acetyl-CoA + Glycine  (cytosol)

2. L-Serine:glyoxylate aminotransferase, EC 2.6.1.45
   Glyoxalate + L-Serine ⇌ Glycine + Hydroxypyruvate  (cytosol)

3. L-Threonine acetaldehyde-lyase, EC 4.1.2.5
   Glycine + Acetaldehyde → L-Threonine  (cytosol)

4. glycine:lipoylprotein oxidoreductase (decarboxylating and, EC 1.4.4.2
   Glycine + H+ + Lipoylprotein → CO2 + S-Aminomethyldihydrolipoylprotein  (cytosol)

5. S-aminomethyldihydrolipoylprotein:(6S)-tetrahydrofolate, EC 2.1.2.10
   Tetrahydrofolate + S-Aminomethyldihydrolipoylprotein ⇌ NH3 + 5-10-Methylenetetrahydrofolate + Dihydrolipolprotein  (cytosol)

6. dihydrolipoylprotein:NAD+ oxidoreductase, EC 1.8.1.4
   NAD + Dihydrolipolprotein ⇌ NADH + H+ + Lipoylprotein  (cytosol)

7. D-Glycerate:NADP+ 2-oxidoreductase, EC 1.1.1.26, 1.1.1.29, 1.1.1.81
   NADH + H+ + Hydroxypyruvate → NAD + Glycerate  (cytosol)

8. D-Glycerate:NADP+ 2-oxidoreductase, EC 1.1.1.79, 1.1.1.81
   NADPH + H+ + Hydroxypyruvate → NADP + Glycerate  (cytosol)

9. ATP:L-aspartate 4-phosphotransferase, EC 2.7.2.4
   ATP + L-Aspartate + H+ ⇌ ADP + 4-Phospho-L-aspartate  (cytosol)

10. L-Aspartate-4-semialdehyde:NADP+ oxidoreductase (phosphorylating), EC 1.2.1.11
   NADP + Phosphate + L-Aspartate4-semialdehyde ⇌ NADPH + 4-Phospho-L-aspartate  (cytosol)

11. L-O-Phosphoserine phosphohydrolase, EC 3.1.3.3
   H2O + phosphoserine → Phosphate + L-Serine + H+  (cytosol)

12. L-Serine hydro-lyase (adding indoleglycerol-phosphate), EC 4.2.1.20
   L-Serine + Indoleglycerol phosphate → H2O + L-Tryptophan + Glyceraldehyde3-phosphate  (cytosol)

13. CDPdiacylglycerol:L-serine 3-O-phosphatidyltransferase, EC 2.7.8.8
   L-Serine + CDP-diacylglycerol → CMP + H+ + ps_BS  (cytosol)

14. L-Threonine:NAD+ oxidoreductase, EC 1.1.1.103
   NADH + H+ + L-2-Amino-acetoacetate → NAD + L-Threonine  (cytosol)

15. O-Phospho-L-homoserine phospho-lyase (adding water), EC 4.2.3.1, 4.2.99.2
   H2O + O-Phospho-L-homoserine → Phosphate + H+ + L-Threonine  (cytosol)

16. L-Homoserine:NAD+ oxidoreductase, EC 1.1.1.3
   NADH + H+ + L-Aspartate4-semialdehyde → NAD + L-Homoserine  (cytosol)

17. L-Homoserine:NADP+ oxidoreductase, EC 1.1.1.3
   NADPH + H+ + L-Aspartate4-semialdehyde → NADP + L-Homoserine  (cytosol)

18. L-Allothreonine acetaldehyde-lyase, EC 4.1.2.5
   L-Allothreonine → Glycine + Acetaldehyde  (cytosol)

19. 3-Phospho-D-glycerate:NAD+ 2-oxidoreductase, EC 1.1.1.95
   NADH + H+ + 3-Phosphonooxypyruvate → NAD + 3-Phosphoglycerate  (cytosol)

20. 3-Phosphoserine:2-oxoglutarate aminotransferase, EC 2.6.1.52
   2-Oxoglutarate + phosphoserine ⇌ L-Glutamate + 3-Phosphonooxypyruvate  (cytosol)

21. L-2,4-diaminobutyrate:2-oxoglutarate 4-aminotransferase, EC 2.6.1.76
   L-Glutamate + L-Aspartate4-semialdehyde ⇌ 2-Oxoglutarate + L-2,4-Diaminobutyrate  (cytosol)

22. L-2,4-diaminobutanoate carboxy-lyase, EC 4.1.1.86
   H+ + L-2,4-Diaminobutyrate → CO2 + 1,3-Propanediamine  (cytosol)